Pyridoxine 5'-phosphate biosynthesis in Flavobacterium saccharophilum

Class: Cofactor biosynthesis. Proteins placed by automatic annotation (unreviewed entries).

Sub-pathway: pyridoxine 5'-phosphate from D-erythrose 4-phosphate
Step 3 of 5: phosphoserine transaminase (EC 2.6.1.52). Genes: serC (SAMN05444366_1945, A0A1M7EBY7)
  O-phospho-L-serine + 2-oxoglutarate = 3-phosphooxypyruvate + L-glutamate [RHEA:14329]
  4-(phosphooxy)-L-threonine + 2-oxoglutarate = (R)-3-hydroxy-2-oxo-4-phosphooxybutanoate + L-glutamate [RHEA:16573]
Step 5 of 5: pyridoxine 5'-phosphate synthase (EC 2.6.99.2). Genes: pdxJ (SAMN05444366_4196, A0A1M7LMY9)
  3-amino-2-oxopropyl phosphate + 1-deoxy-D-xylulose 5-phosphate = pyridoxine 5'-phosphate + phosphate + 2 H2O + H(+) [RHEA:15265]
